MapMan bin: Protein homeostasis > ubiquitin-proteasome system > 26S proteasome > 20S core particle > beta-type components > component beta type-2
Species: Oryza sativa ssp. indica
Database: MapMan bin assignment (PLAZA 5.0)
Identifier: 19.2.5.1.2.2
Parent bin: Protein homeostasis > ubiquitin-proteasome system > 26S proteasome > 20S core particle > beta-type components

Genes assigned to this bin (1):
- OsR498G0509895300.01
